# Butanoate metabolism - Carettochelys insculpta (pitted-shelled turtle)
KEGG pathway ciz00650
Organism: Carettochelys insculpta (pitted-shelled turtle) (Eukaryotes > Animals > Reptiles > Testudines)
Projected from a reference pathway through KEGG orthologs, so not all of it need apply to this organism.
Only part of this genome's gene assignments is listed here.
Class: Metabolism > Carbohydrate metabolism

## GABA (gamma-Aminobutyrate) shunt (module M00027, complete in this genome)
1. L-Glutamate => 4-Aminobutanoate. L-Glutamate <=> 4-Aminobutanoate + CO2 (R00261, EC 4.1.1.15). Catalysed by glutamate decarboxylase: 142008287, GAD2 (142008325), GAD1 (142017183).
2. 4-Aminobutanoate <=> Succinate semialdehyde. 4-Aminobutanoate + 2-Oxoglutarate <=> Succinate semialdehyde + L-Glutamate (R01648, EC 2.6.1.19). Catalysed by 4-aminobutyrate aminotransferase / (S)-3-amino-2-methylpropionate transaminase: ABAT (142021479).
3. Succinate semialdehyde => Succinate. Succinate semialdehyde + NAD+ + H2O <=> Succinate + NADH + H+ (R00713, EC 1.2.1.24). Catalysed by succinate-semialdehyde dehydrogenase: ALDH5A1 (142009470).

## Ketone body biosynthesis, acetyl-CoA => acetoacetate/3-hydroxybutyrate/acetone (module M00088, partly present)
1. Acetyl-CoA <=> Acetoacetyl-CoA. 2 Acetyl-CoA <=> CoA + Acetoacetyl-CoA (R00238, EC 2.3.1.9). Catalysed by acetyl-CoA C-acetyltransferase: ACAT1 (142008061), ACAT2 (142011220).
2. Acetoacetyl-CoA + Acetyl-CoA => (S)-3-Hydroxy-3-methylglutaryl-CoA. (S)-3-Hydroxy-3-methylglutaryl-CoA + CoA <=> Acetyl-CoA + H2O + Acetoacetyl-CoA (R01978, EC 2.3.3.10). Catalysed by hydroxymethylglutaryl-CoA synthase: HMGCS1 (142013778), HMGCS2 (142017633).
3. (S)-3-Hydroxy-3-methylglutaryl-CoA => Acetoacetate + Acetyl-CoA. (S)-3-Hydroxy-3-methylglutaryl-CoA <=> Acetyl-CoA + Acetoacetate (R01360, EC 4.1.3.4). Catalysed by hydroxymethylglutaryl-CoA lyase: HMGCL (142001168), HMGCLL1 (142010535).
4. Acetoacetate <=> (R)-3-Hydroxybutanoate. (R)-3-Hydroxybutanoate + NAD+ <=> Acetoacetate + NADH + H+ (R01361, EC 1.1.1.30). Catalysed by 3-hydroxybutyrate dehydrogenase: 142018473.
5. From the product of step 3: Acetoacetate => Acetone. Reaction R01366.

## Further reactions
- Acetoacetate <=> Acetoacetyl-CoA. Succinyl-CoA + Acetoacetate <=> Succinate + Acetoacetyl-CoA (R00410, EC 2.8.3.5). Catalysed by 3-oxoacid CoA-transferase: OXCT1 (142013785).
- Acetoacetate => Acetoacetyl-CoA. ATP + Acetoacetate + CoA <=> AMP + Diphosphate + Acetoacetyl-CoA (R01357, EC 6.2.1.16). Catalysed by acetoacetyl-CoA synthetase: AACS (142022717).
- Butanoyl-CoA => Crotonoyl-CoA. Butanoyl-CoA + FAD <=> FADH2 + Crotonoyl-CoA (R01175, EC 1.3.8.1). Catalysed by butyryl-CoA dehydrogenase: ACADS (142022666).
- Butanoic acid => Butanoyl-CoA. ATP + Butanoic acid + CoA <=> AMP + Diphosphate + Butanoyl-CoA (R01176, EC 6.2.1.2). Catalysed by medium-chain acyl-CoA synthetase: ACSM3 (142021429), 142021525.
- Crotonoyl-CoA <=> (S)-3-Hydroxybutanoyl-CoA. (S)-3-Hydroxybutanoyl-CoA <=> Crotonoyl-CoA + H2O (R03026, EC 4.2.1.17). Catalysed by enoyl-CoA hydratase: ECHS1 (142015672); enoyl-CoA hydratase / 3-hydroxyacyl-CoA dehydrogenase / 3,2-trans-enoyl-CoA isomerase: EHHADH (142018492); enoyl-CoA hydratase / long-chain 3-hydroxyacyl-CoA dehydrogenase: HADHA (142011663).
- (S)-3-Hydroxybutanoyl-CoA <=> Acetoacetyl-CoA. (S)-3-Hydroxybutanoyl-CoA + NAD+ <=> Acetoacetyl-CoA + NADH + H+ (R01975, EC 1.1.1.35). Catalysed by 3-hydroxyacyl-CoA dehydrogenase: HADH (142012731); enoyl-CoA hydratase / 3-hydroxyacyl-CoA dehydrogenase / 3,2-trans-enoyl-CoA isomerase: EHHADH.
- 2-Oxoglutarate => 2-Hydroxyglutarate. 2-Hydroxyglutarate + FAD <=> 2-Oxoglutarate + FADH2 (R03534, EC 1.1.99.2). Catalysed by 2-hydroxyglutarate dehydrogenase: L2HGDH (142014127).

## Modules complete in this genome
- GABA (gamma-Aminobutyrate) shunt (M00027)
